Organism: Cyanobacterium stanieri PCC 7202. Proteins placed by automatic annotation (unreviewed entries).

Sub-pathway: 2-amino-4-hydroxy-6-hydroxymethyl-7,8-dihydropteridine diphosphate from 7,8-dihydroneopterin triphosphate
Step 3 of 4: dihydroneopterin aldolase (EC 4.1.2.25). Genes: Cyast_2698 (K9YNX5)
  7,8-dihydroneopterin = 6-hydroxymethyl-7,8-dihydropterin + glycolaldehyde [RHEA:10540]
Step 4 of 4: 2-amino-4-hydroxy-6-hydroxymethyldihydropteridine diphosphokinase (EC 2.7.6.3). Genes: Cyast_1342 (K9YLF2)
  6-hydroxymethyl-7,8-dihydropterin + ATP = (7,8-dihydropterin-6-yl)methyl diphosphate + AMP + H(+) [RHEA:11412]

Sub-pathway: 7,8-dihydrofolate from 2-amino-4-hydroxy-6-hydroxymethyl-7,8-dihydropteridine diphosphate and 4-aminobenzoate
Step 1 of 2: dihydropteroate synthase (EC 2.5.1.15). Genes: Cyast_1002 (K9YLI5)
  (7,8-dihydropterin-6-yl)methyl diphosphate + 4-aminobenzoate = 7,8-dihydropteroate + diphosphate [RHEA:19949]

Pathway: tetrahydrofolate biosynthesis (cofactor biosynthesis) in Cyanobacterium stanieri PCC 7202.
